23S rRNA modification in Gimibacter soli 6D33

Genome GCF_028463845.1 (Alphaproteobacteria); 8 of 12 orthologous groups present.

- RlmE, 23S rRNA U2552 (ribose-2'-O)-methylase RlmE/FtsJ (COG0293; EC 2.1.1.166): PH603_RS09290 (WP_289502104.1, 246 aa)
  uridine(2552) in 23S rRNA + S-adenosyl-L-methionine = 2'-O-methyluridine(2552) in 23S rRNA + S-adenosyl-L-homocysteine + H(+)
- RlmH, 23S rRNA pseudoU1915 N3-methylase RlmH (COG1576; EC 2.1.1.177): PH603_RS15205 (WP_289503568.1, 153 aa)
  pseudouridine(1915) in 23S rRNA + S-adenosyl-L-methionine = N(3)-methylpseudouridine(1915) in 23S rRNA + S-adenosyl-L-homocysteine + H(+)
- RlmJ, 23S rRNA A2030 N6-methylase RlmJ (COG2961; EC 2.1.1.266): PH603_RS14040 (WP_289503171.1, 263 aa)
  adenosine(2030) in 23S rRNA + S-adenosyl-L-methionine = N(6)-methyladenosine(2030) in 23S rRNA + S-adenosyl-L-homocysteine + H(+)
- RlmK, 23S rRNA G2069 N7-methylase RlmK or C1962 C5-methylase RlmI (COG1092; EC 2.1.1.264): PH603_RS06880 (WP_289505300.1, 401 aa)
  guanosine(2069) in 23S rRNA + S-adenosyl-L-methionine = N(2)-methylguanosine(2069) in 23S rRNA + S-adenosyl-L-homocysteine + H(+)
- RlmL, 23S rRNA G2445 N2-methylase RlmL (COG0116; EC 2.1.1.173): PH603_RS07420 (WP_289505423.1, 372 aa)
  guanosine(2445) in 23S rRNA + S-adenosyl-L-methionine = N(2)-methylguanosine(2445) in 23S rRNA + S-adenosyl-L-homocysteine + H(+)
- RlmN, 23S rRNA A2503 and tRNA A37 adenine C2-methylase RlmN (COG0820; EC 2.1.1.192): PH603_RS01580 (WP_289504167.1, 409 aa)
  (1) adenosine(2503) in 23S rRNA + 2 reduced [2Fe-2S]-[ferredoxin] + 2 S-adenosyl-L-methionine = 2-methyladenosine(2503) in 23S rRNA + 5'-deoxyadenosine + L-methionine + 2 oxidized [2Fe-2S]-[ferredoxin] + S-adenosyl-L-homocysteine. (2) adenosine(37) in tRNA + 2 reduced [2Fe-2S]-[ferredoxin] + 2 S-adenosyl-L-methionine = 2-methyladenosine(37) in tRNA + 5'-deoxyadenosine + L-methionine + 2 oxidized [2Fe-2S]-[ferredoxin] + S-adenosyl-L-homocysteine
- RlhA, 23S rRNA C2501 and tRNA U34 5'-hydroxylation protein RlhA/YrrN/YrrO (COG0826): PH603_RS07215 (WP_289505376.1, 327 aa), PH603_RS07220 (WP_289505377.1, 301 aa)
- RluA, 23S rRNA- or tRNA-specific pseudouridine synthase RluA (COG0564; EC 5.4.99.28;EC 5.4.99.29): PH603_RS07815 (WP_289505518.1, 328 aa), PH603_RS10700 (WP_289502520.1, 220 aa), PH603_RS14595 (WP_289503353.1, 351 aa)
  uridine(32) in tRNA = pseudouridine(32) in tRNA; uridine(746) in 23S rRNA = pseudouridine(746) in 23S rRNA
Not found in this genome: RlmF (COG3129), RlmM (COG2933), MrnC (COG1939), YhaM (COG3481)
